Ectoine biosynthesis in Quisquiliibacterium transsilvanicum

Class: Amine and polyamine biosynthesis. Proteins placed by automatic annotation (unreviewed entries).

Sub-pathway: L-ectoine from L-aspartate 4-semialdehyde
Step 1 of 3: diaminobutyrate--2-oxoglutarate transaminase (EC 2.6.1.76). Genes: HNQ70_003394 (A0A7W8HL14)
  L-2,4-diaminobutanoate + 2-oxoglutarate = L-aspartate 4-semialdehyde + L-glutamate [RHEA:11160]
Step 2 of 3: diaminobutyrate acetyltransferase (EC 2.3.1.178). Genes: ectA (HNQ70_003395, A0A7W8HK38)
  L-2,4-diaminobutanoate + acetyl-CoA = (2S)-4-acetamido-2-aminobutanoate + CoA + H(+) [RHEA:16901]
Step 3 of 3: ectoine synthase (EC 4.2.1.108). Genes: ectC (HNQ70_003393, A0A7W8HJV9)
  (2S)-4-acetamido-2-aminobutanoate = L-ectoine + H2O [RHEA:17281]
